Response to submergence

Organism: Malus domestica
Source: Plant Reactome R-MDO-9030860; GO: response to water (GO:0009415)

Inferred computationally, by protein orthology, from the curated rice pathway; names of forms and residue numbers follow that pathway's proteins.

Part of: Responses to stimuli: abiotic stimuli and stresses
Sub-pathways:
- Underwater shoot and internode elongation

Members (sub-pathways included) (2): LOC103454268, LOC114820117